# Carubv10010283m.g targets

Organism: Capsella rubella
Source: PlantRegMap
Method: promoter scan with the factor's binding motif, no further support

Genes with the motif in their promoter (308):
Carubv10000038m.g, Carubv10000050m.g, Carubv10000091m.g, Carubv10000180m.g, Carubv10000251m.g, Carubv10000287m.g, Carubv10000397m.g, Carubv10000464m.g, Carubv10000680m.g, Carubv10000735m.g, Carubv10001298m.g, Carubv10001578m.g, Carubv10001729m.g, Carubv10001741m.g, Carubv10001744m.g, Carubv10001836m.g, Carubv10002062m.g, Carubv10002129m.g, Carubv10002134m.g, Carubv10002192m.g, Carubv10002256m.g, Carubv10002259m.g, Carubv10002308m.g, Carubv10002476m.g, Carubv10002502m.g,
Carubv10002581m.g, Carubv10002583m.g, Carubv10002678m.g, Carubv10002772m.g, Carubv10002820m.g, Carubv10002964m.g, Carubv10003109m.g, Carubv10003238m.g, Carubv10003264m.g, Carubv10003266m.g, Carubv10003341m.g, Carubv10003408m.g, Carubv10003495m.g, Carubv10003502m.g, Carubv10003562m.g, Carubv10003571m.g, Carubv10003807m.g, Carubv10003808m.g, Carubv10003939m.g, Carubv10003964m.g, Carubv10004033m.g, Carubv10004117m.g, Carubv10004223m.g, Carubv10004458m.g, Carubv10004702m.g,
Carubv10004795m.g, Carubv10004799m.g, Carubv10004936m.g, Carubv10004983m.g, Carubv10005127m.g, Carubv10005309m.g, Carubv10005328m.g, Carubv10005386m.g, Carubv10005458m.g, Carubv10005467m.g, Carubv10005648m.g, Carubv10005794m.g, Carubv10005870m.g, Carubv10005956m.g, Carubv10005979m.g, Carubv10006213m.g, Carubv10006270m.g, Carubv10006467m.g, Carubv10006556m.g, Carubv10006565m.g, Carubv10006694m.g, Carubv10006705m.g, Carubv10006840m.g, Carubv10006949m.g, Carubv10006987m.g,
Carubv10007138m.g, Carubv10007193m.g, Carubv10007238m.g, Carubv10007285m.g, Carubv10007342m.g, Carubv10007393m.g, Carubv10007459m.g, Carubv10007511m.g, Carubv10007558m.g, Carubv10007709m.g, Carubv10007728m.g, Carubv10007748m.g, Carubv10007833m.g, Carubv10007902m.g, Carubv10007905m.g, Carubv10007923m.g, Carubv10008019m.g, Carubv10008021m.g, Carubv10008024m.g, Carubv10008037m.g, Carubv10008038m.g, Carubv10008109m.g, Carubv10008683m.g, Carubv10008708m.g, Carubv10008790m.g,
Carubv10008805m.g, Carubv10008833m.g, Carubv10008890m.g, Carubv10008934m.g, Carubv10008938m.g, Carubv10008951m.g, Carubv10009165m.g, Carubv10009311m.g, Carubv10009614m.g, Carubv10009912m.g, Carubv10009953m.g, Carubv10010078m.g, Carubv10010083m.g, Carubv10010109m.g, Carubv10010240m.g, Carubv10010306m.g, Carubv10010435m.g, Carubv10010458m.g, Carubv10010556m.g, Carubv10010712m.g, Carubv10010772m.g, Carubv10010846m.g, Carubv10010881m.g, Carubv10011049m.g, Carubv10011058m.g,
Carubv10011093m.g, Carubv10011213m.g, Carubv10011217m.g, Carubv10011306m.g, Carubv10011432m.g, Carubv10011642m.g, Carubv10011760m.g, Carubv10011799m.g, Carubv10011843m.g, Carubv10011860m.g, Carubv10012032m.g, Carubv10012096m.g, Carubv10012123m.g, Carubv10012176m.g, Carubv10012229m.g, Carubv10012286m.g, Carubv10012344m.g, Carubv10012412m.g, Carubv10012480m.g, Carubv10012495m.g, Carubv10012496m.g, Carubv10012644m.g, Carubv10012732m.g, Carubv10012746m.g, Carubv10012886m.g,
Carubv10013125m.g, Carubv10013181m.g, Carubv10013341m.g, Carubv10013522m.g, Carubv10013715m.g, Carubv10013851m.g, Carubv10013887m.g, Carubv10013910m.g, Carubv10013925m.g, Carubv10014045m.g, Carubv10014107m.g, Carubv10014142m.g, Carubv10014182m.g, Carubv10014311m.g, Carubv10014344m.g, Carubv10014562m.g, Carubv10014678m.g, Carubv10014751m.g, Carubv10014821m.g, Carubv10014883m.g, Carubv10014939m.g, Carubv10014941m.g, Carubv10014948m.g, Carubv10015204m.g, Carubv10015213m.g,
Carubv10015275m.g, Carubv10015327m.g, Carubv10015522m.g, Carubv10015749m.g, Carubv10015783m.g, Carubv10015787m.g, Carubv10016011m.g, Carubv10016048m.g, Carubv10016062m.g, Carubv10016074m.g, Carubv10016233m.g, Carubv10016277m.g, Carubv10016367m.g, Carubv10016435m.g, Carubv10016441m.g, Carubv10016653m.g, Carubv10016760m.g, Carubv10016808m.g, Carubv10016919m.g, Carubv10017026m.g, Carubv10017163m.g, Carubv10017211m.g, Carubv10017215m.g, Carubv10017273m.g, Carubv10017328m.g,
Carubv10017426m.g, Carubv10017503m.g, Carubv10017540m.g, Carubv10017782m.g, Carubv10017822m.g, Carubv10018001m.g, Carubv10018088m.g, Carubv10018187m.g, Carubv10018287m.g, Carubv10018409m.g, Carubv10018436m.g, Carubv10018617m.g, Carubv10018642m.g, Carubv10018653m.g, Carubv10018707m.g, Carubv10018927m.g, Carubv10019146m.g, Carubv10019183m.g, Carubv10019363m.g, Carubv10019682m.g, Carubv10019834m.g, Carubv10020053m.g, Carubv10020084m.g, Carubv10020125m.g, Carubv10020241m.g,
Carubv10020276m.g, Carubv10020347m.g, Carubv10020415m.g, Carubv10020444m.g, Carubv10020573m.g, Carubv10020810m.g, Carubv10020980m.g, Carubv10021468m.g, Carubv10021742m.g, Carubv10021810m.g, Carubv10022056m.g, Carubv10022075m.g, Carubv10022217m.g, Carubv10022482m.g, Carubv10022559m.g, Carubv10022601m.g, Carubv10022614m.g, Carubv10022666m.g, Carubv10022708m.g, Carubv10022726m.g, Carubv10022867m.g, Carubv10022868m.g, Carubv10022884m.g, Carubv10023099m.g, Carubv10023471m.g,
Carubv10023482m.g, Carubv10023603m.g, Carubv10024014m.g, Carubv10024142m.g, Carubv10024167m.g, Carubv10024233m.g, Carubv10024411m.g, Carubv10024440m.g, Carubv10024488m.g, Carubv10024495m.g, Carubv10024659m.g, Carubv10024751m.g, Carubv10024926m.g, Carubv10024953m.g, Carubv10025063m.g, Carubv10025078m.g, Carubv10025268m.g, Carubv10025366m.g, Carubv10025475m.g, Carubv10025711m.g, Carubv10025885m.g, Carubv10025926m.g, Carubv10026022m.g, Carubv10026056m.g, Carubv10026086m.g,
Carubv10026128m.g, Carubv10026215m.g, Carubv10026245m.g, Carubv10026328m.g, Carubv10026562m.g, Carubv10026631m.g, Carubv10026673m.g, Carubv10026734m.g, Carubv10026836m.g, Carubv10026920m.g, Carubv10026986m.g, Carubv10027225m.g, Carubv10027303m.g, Carubv10027317m.g, Carubv10027340m.g, Carubv10027359m.g, Carubv10027400m.g, Carubv10027674m.g, Carubv10027700m.g, Carubv10027711m.g, Carubv10027842m.g, Carubv10028149m.g, Carubv10028160m.g, Carubv10028197m.g, Carubv10028369m.g,
Carubv10028424m.g, Carubv10028438m.g, Carubv10028477m.g, Carubv10028485m.g, Carubv10028531m.g, Carubv10028546m.g, Carubv10028645m.g, Carubv10028646m.g
